LOC103321566 targets
Prunus mume, PlantRegMap

Product: uncharacterized LOC103321566
Method: promoter motif matches that lie in conserved elements or pass the FunTFBS conservation filter

Targets with a functional binding site (FunTFBS) (9):
LOC103319174, LOC103320030, LOC103321877, LOC103322102, LOC103324351, LOC103328142, LOC103335642, LOC103338766, LOC103341211

Targets with a motif in a conserved element (39):
LOC103318653, LOC103319283, LOC103319357, LOC103320226, LOC103321277, LOC103321278, LOC103321348, LOC103321427, LOC103324868, LOC103325504, LOC103327270, LOC103327427, LOC103327605, LOC103327959, LOC103329656, LOC103329700, LOC103329950, LOC103331024, LOC103332424, LOC103332674, LOC103333857, LOC103333859, LOC103334902, LOC103335133, LOC103335653,
LOC103335989, LOC103336644, LOC103337953, LOC103338130, LOC103338304, LOC103339442, LOC103340138, LOC103340896, LOC103341042, LOC103341217, LOC103341682, LOC103344554, ndhK, rpl20
